Exopolysaccharide biosynthesis - Erysipelothrix enhydrae
KEGG pathway eeh00543
Organism: Erysipelothrix enhydrae (Prokaryotes > Bacteria > other Bacillota > Erysipelothrix)
Genes are placed on KEGG's reference pathway by orthology. The organism may not use every step.
Only part of this genome's gene assignments is listed here.
Class: Metabolism > Glycan biosynthesis and metabolism

[Genes]
cysE (LLS04_05485): serine O-acetyltransferase [K00640; EC 2.3.1.30]
